5-phospho-alpha-D-ribose 1-diphosphate biosynthesis in Desulfocurvibacter africanus subsp. africanus str. Walvis Bay

Class: Metabolic intermediate biosynthesis. Proteins placed by automatic annotation (unreviewed entries).

Sub-pathway: 5-phospho-alpha-D-ribose 1-diphosphate from D-ribose 5-phosphate (route I)
Step 1 of 1: ribose-phosphate diphosphokinase (EC 2.7.6.1). Genes: prs (Desaf_2698, F3Z0T6)
  D-ribose 5-phosphate + ATP = 5-phospho-alpha-D-ribose 1-diphosphate + AMP + H(+) [RHEA:15609]
